Organism: Kineobactrum salinum M2, genome GCF_010669285.1 (Gammaproteobacteria); 13 of 20 orthologous groups of one pathway present.

- PurF, Glutamine phosphoribosylpyrophosphate amidotransferase (COG0034; EC 2.4.2.14): G3T16_RS19645 (WP_163496711.1, 507 aa)
- PurD, Phosphoribosylamine-glycine ligase (COG0151; EC 6.3.4.13): G3T16_RS11755 (WP_163495431.1, 427 aa)
- PurN, Folate-dependent phosphoribosylglycinamide formyltransferase (COG0299; EC 2.1.2.2): G3T16_RS14295 (WP_163495827.1, 218 aa)
- PurU, Formyltetrahydrofolate hydrolase (COG0788; EC 3.5.1.10): G3T16_RS18390 (WP_163496497.1, 289 aa), G3T16_RS21300 (WP_197911736.1, 116 aa)
- PurL1, Phosphoribosylformylglycinamidine (FGAM) synthase, synthetase domain (COG0046; EC 6.3.5.3): G3T16_RS17590 (WP_163496362.1, 1296 aa)
- PurL2, Phosphoribosylformylglycinamidine (FGAM) synthase, glutamine amidotransferase domain (COG0047; EC 6.3.5.3): G3T16_RS17590 (WP_163496362.1, 1296 aa)
- PurM, Phosphoribosylaminoimidazole (AIR) synthetase (COG0150; EC 6.3.3.1): G3T16_RS14300 (WP_163495828.1, 346 aa)
- PurE, Phosphoribosylcarboxyaminoimidazole (NCAIR) mutase (COG0041; EC 5.4.99.18): G3T16_RS09815 (WP_163495051.1, 167 aa)
- PurC, Phosphoribosylaminoimidazole-succinocarboxamide (SAICAR) synthase (COG0152; EC 6.3.2.6): G3T16_RS02695 (WP_163493716.1, 367 aa)
- PurB, Adenylosuccinate lyase (COG0015; EC 4.3.2.2): G3T16_RS00170 (WP_163493325.1, 456 aa)
- GuaB, IMP dehydrogenase/GMP reductase (COG0516; EC 1.1.1.205): G3T16_RS17205 (WP_163496301.1, 489 aa)
- GuaA1, GMP synthase, glutamine amidotransferase domain (COG0518; EC 6.3.5.2): G3T16_RS10375 (WP_163495165.1, 233 aa), G3T16_RS13950 (WP_163495777.1, 254 aa), G3T16_RS17210 (WP_163496302.1, 525 aa)
- GuaA2, GMP synthase, PP-ATPase domain/subunit (COG0519; EC 6.3.5.2): G3T16_RS17210 (WP_163496302.1, 525 aa)
Not found in this genome: PurT (COG0027), PurS (COG1828), PurK (COG0026), PurH (COG0138), PurP (COG1759), PurO (COG3363), PurA (COG0104)

Pathway or system: Purine biosynthesis.
